Folate biosynthesis in Modestobacter marinus BC501

Genome GCF_000306785.1 (Actinomycetota); 8 of 9 orthologous groups present.

- FolE, GTP cyclohydrolase I (COG0302; EC 3.5.4.16): MODMU_RS03505 (WP_014738790.1, 223 aa)
  GTP + H2O = 7,8-dihydroneopterin 3'-triphosphate + formate + H(+)
- NIF3, GTP cyclohydrolase II (COG0327; EC 3.5.4.16): MODMU_RS08955 (WP_231851819.1, 411 aa)
  GTP + H2O = 7,8-dihydroneopterin 3'-triphosphate + formate + H(+)
- PhoA, Alkaline phosphatase (COG1785; EC 3.1.3.1): MODMU_RS13560 (WP_014740843.1, 488 aa), MODMU_RS19965 (WP_014742192.1, 439 aa)
  a phosphate monoester + H2O = an alcohol + phosphate
- FolB, Dihydroneopterin aldolase (COG1539; EC 4.1.2.25): MODMU_RS03515 (WP_014738792.1, 128 aa)
  7,8-dihydroneopterin = 6-hydroxymethyl-7,8-dihydropterin + glycolaldehyde
- FolK, 7,8-dihydro-6-hydroxymethylpterin-pyrophosphokinase (COG0801; EC 2.7.6.3): MODMU_RS03520 (WP_014738793.1, 167 aa)
  6-hydroxymethyl-7,8-dihydropterin + ATP = (7,8-dihydropterin-6-yl)methyl diphosphate + AMP + H(+)
- FolP, Dihydropteroate synthase (COG0294; EC 2.5.1.15): MODMU_RS01540 (WP_231851741.1, 290 aa), MODMU_RS03510 (WP_014738791.1, 286 aa), MODMU_RS14740 (WP_269454022.1, 205 aa)
  (7,8-dihydropterin-6-yl)methyl diphosphate + 4-aminobenzoate = 7,8-dihydropteroate + diphosphate
- FolC, Folylpolyglutamate synthase/Dihydrofolate synthase (COG0285; EC 6.3.2.12;EC 6.3.2.17): MODMU_RS08220 (WP_014739753.1, 462 aa)
  7,8-dihydropteroate + L-glutamate + ATP = 7,8-dihydrofolate + ADP + phosphate + H(+); (6S)-5,6,7,8-tetrahydrofolyl-(gamma-L-Glu)(n) + L-glutamate + ATP = (6S)-5,6,7,8-tetrahydrofolyl-(gamma-L-Glu)(n+1) + ADP + phosphate + H(+)
- FolA, Dihydrofolate reductase (COG0262; EC 1.5.1.3): MODMU_RS00520 (WP_014738182.1, 183 aa), MODMU_RS01735 (WP_014738428.1, 201 aa), MODMU_RS06820 (WP_014739468.1, 214 aa), MODMU_RS07565 (WP_014739616.1, 185 aa), MODMU_RS07615 (WP_041795060.1, 203 aa), MODMU_RS08655 (WP_014739842.1, 199 aa), MODMU_RS10990 (WP_231851834.1, 192 aa), MODMU_RS11405 (WP_014740389.1, 193 aa), MODMU_RS15130 (WP_014741179.1, 179 aa), MODMU_RS15570 (WP_041795338.1, 177 aa), MODMU_RS18655 (WP_014741925.1, 197 aa), MODMU_RS20510 (WP_014742301.1, 192 aa), MODMU_RS22445 (WP_014742682.1, 186 aa), MODMU_RS22505 (WP_014742695.1, 201 aa), MODMU_RS25480 (WP_014743305.1, 201 aa)
  (6S)-5,6,7,8-tetrahydrofolate + NADP(+) = 7,8-dihydrofolate + NADPH + H(+)
Not found in this genome: FolE2 (COG1469)
